Organism: Desertihabitans brevis. Proteins placed by automatic annotation (unreviewed entries).

Sub-pathway: CoA from (R)-pantothenate
Step 1 of 5: pantothenate kinase (EC 2.7.1.33). Genes: coaA (DT076_10305, A0A367YVJ2)
  (R)-pantothenate + ATP = (R)-4'-phosphopantothenate + ADP + H(+) [RHEA:16373]
Step 3 of 5: phosphopantothenoylcysteine decarboxylase (EC 4.1.1.36); phosphopantothenate--cysteine ligase (CTP) (EC 6.3.2.5). Genes: coaBC (DT076_01505, A0A367Z086)
  N-[(R)-4-phosphopantothenoyl]-L-cysteine + H(+) = (R)-4'-phosphopantetheine + CO2 [RHEA:16793]
  (R)-4'-phosphopantothenate + L-cysteine + CTP = N-[(R)-4-phosphopantothenoyl]-L-cysteine + CMP + diphosphate + H(+) [RHEA:19397]
Step 4 of 5: pantetheine-phosphate adenylyltransferase (EC 2.7.7.3). Genes: coaD (DT076_17315, A0A367YQY1)
  (R)-4'-phosphopantetheine + ATP + H(+) = 3'-dephospho-CoA + diphosphate [RHEA:19801]
Step 5 of 5: dephospho-CoA kinase (EC 2.7.1.24). Genes: coaE (DT076_03940, A0A367YXX8)
  3'-dephospho-CoA + ATP = ADP + CoA + H(+) [RHEA:18245]

Pathway: coenzyme A biosynthesis (cofactor biosynthesis) in Desertihabitans brevis.
